DUMP biosynthesis in Neorickettsia risticii str. Illinois

Class: Pyrimidine metabolism. Proteins placed by automatic annotation (unreviewed entries).

Sub-pathway: dUMP from dCTP (dUTP route)
Step 1 of 2: dCTP deaminase (EC 3.5.4.13). Genes: dcd (NRI_0923, C6V671)
  dCTP + H2O + H(+) = dUTP + NH4(+) [RHEA:22680]
Step 2 of 2: dUTP diphosphatase (EC 3.6.1.23). Genes: dut (NRI_0915, C6V663)
  dUTP + H2O = dUMP + diphosphate + H(+) [RHEA:10248]
